Organism: Ramphastos sulfuratus. Proteins placed by automatic annotation (unreviewed entries).

Other members. Genes: Phka1 (RAMSUL_R08901, A0A852BPS9), Phkb (RAMSUL_R06477, A0A852C214), Phka2_0 (RAMSUL_R05049, A0A852C2M8), Phka2_1 (RAMSUL_R04876, A0A852CMM0)

Pathway: glycogen metabolism (glycan biosynthesis) in Ramphastos sulfuratus.
